Fatty Acid Degradation in Streptomyces katrae S3
Subsystem of EMBL GEMs Streptomyces katrae S3, a genome-scale metabolic model of Streptomyces katrae S3. It holds 3 reactions and 8 genes.
The model file names no subsystems; reactions are grouped by the subsystem or pathway that their identifiers have in BiGG, VMH, KEGG or MetaCyc, so a group may be only a fragment of its pathway.

1. Acyl-CoA dehydrogenase (butanoyl-CoA) (ACOAD1), EC 1.3.99.2
   Crotonoyl-CoA + H+ + NADH -> Butanoyl-CoA + NAD+  (cytosol)
   Genes: WP_042812866.1 or WP_079425384.1 or WP_079427122.1 or WP_079432292.1

2. Acyl-CoA dehydrogenase (hexanoyl-CoA) (ACOAD2), EC 1.3.1.44
   H+ + Trans-Hex-2-enoyl-CoA + NADH -> Hexanoyl-CoA (n-C6:0CoA) + NAD+  (cytosol)
   Genes: WP_042812866.1 or WP_079425384.1 or WP_079432292.1

3. Fatty acid  CoA ligase  tetradecanoate (FACOAL140)
   ATP + CoA + Tetradecanoate (n-C14:0) -> AMP + Diphosphate + Tetradecanoyl-CoA (n-C14:0CoA)  (cytosol)
   Genes: WP_079424240.1 or WP_079425367.1 or WP_079429145.1 or WP_079430939.1